A KEGG organism pathway
Organism: Symphalangus syndactylus (siamang) (Eukaryotes > Animals > Mammals > Primates)
Projected from a reference pathway through KEGG orthologs, so not all of it need apply to this organism.

Interactions and regulation (reference wiring, genes placed by orthology)
  Key: -> activation, -| inhibition, => induced expression, =| repressed expression, --- binding, -+- dissociation, ..> indirect effect, -/- lost interaction, ... state change.
  HPSE/HPSE2 ... SDC1
  SDC1 -> MAPK1/MAPK3 (phosphorylation, indirect effect)
  MAPK1/MAPK3 => PLAU; PLAUR (indirect effect)
  ERBB2 -> GRB2
  ERBB2 --- CD44
  CD44 -> VAV1/VAV2/VAV3
  CD44 --- Hyaluronic acid
  VAV1/VAV2/VAV3 -> RAC1
  GRB2 -> HRAS group (HRAS, KRAS, NRAS, RRAS, RRAS2, MRAS, 129464727 [RRAS2]) (indirect effect)
  HRAS group -> BRAF/RAF1/ARAF
  BRAF/RAF1/ARAF -> MAP2K1/MAP2K2 (phosphorylation)
  MAP2K1/MAP2K2 -> MAPK1/MAPK3 (phosphorylation)
  SRC -> HCLS1/CTTN (phosphorylation)
  COL1A1/COL1A2 -> ITGA2/ITGB1
  VTN -> ITGAV/ITGB3
  VTN --- Heparan sulfate
  Heparan sulfate --- ITGA2/ITGB1
  SDC1 -> ITGAV/ITGB3
  CD44 --- CDC42; IQGAP1
  IQGAP1 -> MAPK1/MAPK3
  MAPK1/MAPK3 phosphorylates ELK1 and ESR1
  ESR1 => CCND1
  ELK1 => CCND1
  CDC42 -> PAK1
  PAK1 --- FLNA; TIAM1
  TIAM1 -> RAC1
  RAC1 ..> PAK1
  the complex of CDC42 + IQGAP1 --- ACTG1/ACTB
  FN1 --- Heparan sulfate
  FN1 -> ITGAV/ITGB5
  Binding domain for HGF in heparin/heparan sulfate --- HGF
  HGF -> MET
  MET -> GAB1; GRB2
  BRAF/RAF1/ARAF -> MAPK1/MAPK3 (phosphorylation, indirect effect)
  GAB1 -> PIK3CD group (PIK3CD, PIK3CB, PIK3CA, PIK3R2, PIK3R1, PIK3R3)
  PIK3CD group -> AKT3/AKT2/AKT1 (phosphorylation, indirect effect)
  CD44 -> TIAM1; ARHGEF1; ARHGEF12
  ARHGEF12 -> RHOA/129469989 [RHOA]
  RHOA/129469989 [RHOA] -> PLCE1
  PLCE1 ..> ITPR1/ITPR2/ITPR3
  ITPR1/ITPR2/ITPR3 -> CAMK2D group (CAMK2D, CAMK2G, CAMK2A, CAMK2B) (indirect effect)
  CAMK2D group phosphorylates FLNA
  ARHGEF1 --- RHOA/129469989 [RHOA]
  RHOA/129469989 [RHOA] --- ROCK1/ROCK2
  ROCK1/ROCK2 ..> ANK1/ANK2/ANK3
  ROCK1/ROCK2 -> GAB1; SLC9A1; PPP1CC group (PPP1CC, PPP1CB, PPP1CA, PPP1R12A, PPP1R12B) (phosphorylation)
  ANK1/ANK2/ANK3 --- TIAM1
  FN1 -> ITGA5/ITGB1
  SDC1 -> WNT1
  WNT1 -> FZD2 group (FZD2, FZD3, FZD4, FZD8, FZD5, FZD6, FZD1, FZD7, FZD10, FZD9)
  FZD2 group -> CTNNB1 (indirect effect)
  EZR -> ACTG1/ACTB
  CD44 --- ANK1/ANK2/ANK3
  ANK1/ANK2/ANK3 -> ITPR1/ITPR2/ITPR3
  CD44 --- NANOG/129483419 [NANOG]/134736677 [NANOG]; TWIST1/TWIST2
  NANOG/129483419 [NANOG]/134736677 [NANOG] --- the complex of DDX5 + DROSHA; STAT3
  RDX -> ACTG1/ACTB
  MSN -> ACTG1/ACTB
  FN1 --- Binding domain for FGF2 in heparin/heparan sulfate
  FN1 -> SDC4
  Binding domain for FGF2 in heparin/heparan sulfate --- FGF2
  FGF2 -> FGFR1
  FGFR1 -> FRS2; PLCG1/PLCG2
  PLCG1/PLCG2 -> PRKCA/PRKCB/PRKCG (indirect effect)
  FRS2 -> the complex of GRB2 + PTPN11 (indirect effect)
  the complex of GRB2 + PTPN11 -> SOS1/SOS2
  SOS1/SOS2 -> HRAS group
  HRAS group -> MAPK1/MAPK3 (phosphorylation, indirect effect)
  ITGA5/ITGB1 -> SRC
  SRC -> PTK2
  SDC4 -> PRKCA; PXN; PTK2
  the complex of EGFR + CAV1/CAV2/CAV3 ..> CD63
  Binding domain for FGF2 in heparin/heparan sulfate --- HBEGF
  FGFR1 -> MAPK1/MAPK3 (phosphorylation, indirect effect)
  HBEGF -> EGFR
  EGFR -> MAPK1/MAPK3 (phosphorylation, indirect effect)
  GPC1 -> HBEGF; FGF2
  DCN --- IGF1; EGFR; the complex of TLR2 + TLR4; ERBB2/ERBB3/ERBB4; MET
  DCN -| TGFB1
  IGF1 --- IGF1R
  IGF1R -> PIK3CD group (phosphorylation)
  PIK3CD group -> 129462537 [PDPK1]/129462538 [PDPK1] (indirect effect)
  AKT3/AKT2/AKT1 -> MTOR (indirect effect)
  MTOR -> RPS6KB1/RPS6KB2 (phosphorylation)
  RPS6KB1/RPS6KB2 -> the complex of EIF4B + 129459682 [RP-S6e]/129471672 [RP-S6e]/129490351 [RP-S6e]
  129462537 [PDPK1]/129462538 [PDPK1] -> RPS6KB1/RPS6KB2 (indirect effect)
  EGFR -> CASP3; MAPK1/MAPK3 (indirect effect)
  MAPK1/MAPK3 => CDKN1A (indirect effect)
  ERBB2/ERBB3/ERBB4 -| CTNNB1; MYC; HIF1A (indirect effect)
  MYC => TFAP4
  TFAP4 -| CDKN1A
  CTNNB1 => VEGFA
  HIF1A => VEGFA
  the complex of TLR2 + TLR4 => PDCD4; TNF; IL12B (indirect effect)
  MET --- CBL
  CBL -| MYC; CTNNB1; HIF1A (indirect effect)
  CBL => TIMP3; THBS1 (indirect effect)
  THBS1 -| MMP2
  MMP2 -| VEGFA
  VEGFA -| KDR
  TIMP3 -| MMP2
  Heparan sulfate --- WNT1 group (WNT1, WNT2, WNT2B, WNT3A, WNT3, WNT4, WNT5A, WNT5B, WNT6, WNT7B, WNT7A, WNT9A, WNT9B, WNT10A, WNT10B, WNT11, WNT16)
  WNT1 group -> FZD2 group
  GPC3 -> IGF2; WNT1 group
  IGF2 -> IGF1R
  IGF1R -> MAPK1/MAPK3 (phosphorylation, indirect effect)
  SHH/IHH --- Heparan sulfate
  SHH/IHH -> GPC3
  SHH/IHH -+- PTCH1
  PTCH1 --- SMO
  LUM -> FASLG
  LUM -| MDM2; TGFB2
  TGFB2 -> SMAD2 (phosphorylation, indirect effect)
  MDM2 -| TP53
  HSPG2 -> ITGA2/ITGB1; VEGFA
  HSPG2 ... HSPG2
  ITGA2/ITGB1 -> PTPN6; PRKACA/PRKACG/PRKACB
  PTPN6 -| KDR (dephosphorylation)
  PRKACA/PRKACG/PRKACB -> PTK2 (phosphorylation)
  PTK2 -> MAPK12 group (MAPK12, MAPK11, MAPK13, MAPK14)
  MAPK12 group -> HSPB2 (phosphorylation)
  VEGFA -> KDR
  Heparan sulfate --- VEGFA

Genes
  WNT2 (129484925): wingless-type MMTV integration site family, member 2 [K00182]
  WNT2B (134734160): wingless-type MMTV integration site family, member 2 [K00182]
  WNT3A (129458642): protein Wnt-3a [K00312]
  WNT3 (129470225): proto-oncogene Wnt-3 [K00312]
  WNT4 (129471882): wingless-type MMTV integration site family, member 4 [K00408]
  WNT5A (129479872): wingless-type MMTV integration site family, member 5 [K00444]
  WNT5B (129483551): wingless-type MMTV integration site family, member 5 [K00444]
  WNT6 (129488447): wingless-type MMTV integration site family, member 6 [K00445]
  WNT7B (129468388): wingless-type MMTV integration site family, member 7 [K00572]
  WNT7A (129471119): wingless-type MMTV integration site family, member 7 [K00572]
  PIK3CD (129472333): (RefSeq) phosphatidylinositol 4,5-bisphosphate 3-kinase catalytic subunit delta isoform isoform X3 [K00922; EC 2.7.1.153]
  PIK3CB (129491246): (RefSeq) phosphatidylinositol 4,5-bisphosphate 3-kinase catalytic subunit beta isoform isoform X1 [K00922; EC 2.7.1.153]
  PIK3CA (134733102): (RefSeq) phosphatidylinositol 4,5-bisphosphate 3-kinase catalytic subunit alpha isoform isoform X1 [K00922; EC 2.7.1.153]
  WNT9A (129458313): wingless-type MMTV integration site family, member 9 [K01064]
  WNT9B (129470226): wingless-type MMTV integration site family, member 9 [K01064]
  PLCG1 (129474522): (RefSeq) 1-phosphatidylinositol 4,5-bisphosphate phosphodiesterase gamma-1 isoform X3 [K01116; EC 3.1.4.11]
  PLAU (129481004): urokinase plasminogen activator [K01348; EC 3.4.21.73]
  WNT10A (129488449): wingless-type MMTV integration site family, member 10 [K01357]
  WNT10B (129491129): wingless-type MMTV integration site family, member 10 [K01357]
  CTSL (129479249): cathepsin L [K01365; EC 3.4.22.15]
  WNT11 (129484641): wingless-type MMTV integration site family, member 11 [K01384]
  MMP2 (129493287): matrix metalloproteinase-2 (gelatinase A) [K01398; EC 3.4.24.24]
  WNT16 (129484014): wingless-type MMTV integration site family, member 16 [K01558]
  CTNNB1 (129484046): catenin beta 1 [K02105]
  CASP3 (129481304): caspase 3 [K02187; EC 3.4.22.56]
  FZD2 (129470304): frizzled 2 [K02235]
  FZD3 (129491456): frizzled 3 [K02329]
  FZD4 (129484708): frizzled 4 [K02354]
  FZD8 (129480808): frizzled 5/8 [K02375]
  FZD5 (129488337): frizzled 5/8 [K02375]
  FZD6 (129486696): frizzled 6 [K02376]
  FZD1 (129479513): frizzled 1/7 [K02432]
  FZD7 (129488283): frizzled 1/7 [K02432]
  PIK3R2 (129460949): (RefSeq) phosphatidylinositol 3-kinase regulatory subunit beta [K02649]
  PIK3R1 (129467232): (RefSeq) phosphatidylinositol 3-kinase regulatory subunit alpha isoform X1 [K02649]
  PIK3R3 (129469116): (RefSeq) phosphatidylinositol 3-kinase regulatory subunit gamma isoform X1 [K02649]
  PRKCA (129462898): (RefSeq) protein kinase C alpha type isoform X1 [K02677; EC 2.7.11.13]
  HRAS (129471483): (RefSeq) GTPase HRas isoform X2 [K02833]
  FZD10 (129460458): frizzled 9/10 [K02842]
  FZD9 (129489782): frizzled 9/10 [K02842]
  129459682: small subunit ribosomal protein S6e [K02991]
  129471672: small subunit ribosomal protein S6e [K02991]
  129490351: small subunit ribosomal protein S6e [K02991]
  SOS1 (129463149): son of sevenless [K03099]
  SOS2 (129487914): son of sevenless [K03099]
  TNF (129473430): tumor necrosis factor superfamily, member 2 [K03156]
  WNT1 (129491130): wingless-type MMTV integration site family, member 1 [K03209]
  EIF4B (129466654): translation initiation factor 4B [K03258]
  DROSHA (129464377): ribonuclease III [K03685; EC 3.1.26.3]
  PLAUR (129466180): plasminogen activator, urokinase receptor [K03985]
  PRKACA (129460390): protein kinase A [K04345; EC 2.7.11.11]
  PRKACG (129490466): protein kinase A [K04345; EC 2.7.11.11]
  PRKACB (134733693): protein kinase A [K04345; EC 2.7.11.11]
  EGFR (129489915): epidermal growth factor receptor [K04361; EC 2.7.10.1]
  FGFR1 (129491526): fibroblast growth factor receptor 1 [K04362; EC 2.7.10.1]
  GRB2 (129461542): (RefSeq) growth factor receptor-bound protein 2 isoform X1 [K04364]
  BRAF (129485081): B-Raf proto-oncogene serine/threonine-protein kinase [K04365; EC 2.7.11.1]
  RAF1 (129471104): RAF proto-oncogene serine/threonine-protein kinase [K04366; EC 2.7.11.1]
  MAP2K1 (129482364): mitogen-activated protein kinase kinase 1 [K04368; EC 2.7.12.2]
  MAP2K2 (129466637): mitogen-activated protein kinase kinase 2 [K04369; EC 2.7.12.2]
  MAPK1 (129467682): mitogen-activated protein kinase 1/3 [K04371; EC 2.7.11.24]
  MAPK3 (129492526): mitogen-activated protein kinase 1/3 [K04371; EC 2.7.11.24]
  ELK1 (129476391): ETS domain-containing protein Elk-1 [K04375]
  MYC (129486811): Myc proto-oncogene protein [K04377]
  FASLG (134734793): tumor necrosis factor ligand superfamily member 6 [K04389]
  RAC1 (129489573): (RefSeq) ras-related C3 botulinum toxin substrate 1 isoform X2 [K04392]
  CDC42 (129471885): (RefSeq) cell division control protein 42 homolog isoform X2 [K04393]
  PAK1 (129484659): (RefSeq) serine\/threonine-protein kinase PAK 1 isoform X1 [K04409; EC 2.7.11.1]
  FLNA (129475461): filamin-A [K04437]
  MAPK12 (129468569): p38 MAP kinase [K04441; EC 2.7.11.24]
  MAPK11 (129468570): p38 MAP kinase [K04441; EC 2.7.11.24]
  MAPK13 (129473645): p38 MAP kinase [K04441; EC 2.7.11.24]
  MAPK14 (129473646): p38 MAP kinase [K04441; EC 2.7.11.24]
  TP53 (129469721): tumor protein p53 [K04451]
  AKT3 (129458783): RAC serine/threonine-protein kinase [K04456; EC 2.7.11.1]
  AKT2 (129466472): RAC serine/threonine-protein kinase [K04456; EC 2.7.11.1]
  AKT1 (129487386): RAC serine/threonine-protein kinase [K04456; EC 2.7.11.1]
  SMAD2 (129457556): mothers against decapentaplegic homolog 2 [K04500]
  CCND1 (129478909): G1/S-specific cyclin-D1 [K04503]
  129469989: transforming protein RhoA-like isoform X2 [K04513]
  RHOA (129481984): (RefSeq) transforming protein RhoA isoform X1 [K04513]
  ROCK1 (129459610): Rho-associated protein kinase 1 [K04514; EC 2.7.11.39]
  CAMK2D (129480699): calcium/calmodulin-dependent protein kinase (CaM kinase) II [K04515; EC 2.7.11.17]
  CAMK2G (129481005): calcium/calmodulin-dependent protein kinase (CaM kinase) II [K04515; EC 2.7.11.17]
  CAMK2A (129486164): calcium/calmodulin-dependent protein kinase (CaM kinase) II [K04515; EC 2.7.11.17]
  CAMK2B (129489961): calcium/calmodulin-dependent protein kinase (CaM kinase) II [K04515; EC 2.7.11.17]
  DCN (129460459): decorin [K04660]
  RPS6KB1 (129469761): ribosomal protein S6 kinase beta [K04688; EC 2.7.11.1]
  RPS6KB2 (129478361): ribosomal protein S6 kinase beta [K04688; EC 2.7.11.1]
  STAT3 (129469416): signal transducer and activator of transcription 3 [K04692]
  CBL (129479770): (RefSeq) E3 ubiquitin-protein ligase CBL isoform X2 [K04707; EC 2.3.2.27]
  ITPR1 (129471345): inositol 1,4,5-triphosphate receptor type 1 [K04958]
  ITPR2 (129483233): inositol 1,4,5-triphosphate receptor type 2 [K04959]
  ITPR3 (129473782): inositol 1,4,5-triphosphate receptor type 3 [K04960]
  ERBB2 (129469704): receptor tyrosine-protein kinase erbB-2 [K05083; EC 2.7.10.1]
  ERBB3 (129466738): receptor tyrosine-protein kinase erbB-3 [K05084; EC 2.7.10.1]
  ERBB4 (129488373): receptor tyrosine-protein kinase erbB-4 [K05085; EC 2.7.10.1]
  IGF1R (129482009): insulin-like growth factor 1 receptor [K05087; EC 2.7.10.1]
  KDR (129491008): kinase insert domain protein receptor [K05098; EC 2.7.10.1]
  MET (129484916): proto-oncogene tyrosine-protein kinase Met [K05099; EC 2.7.10.1]
  IL12B (129486083): interleukin 12B [K05425]
  VEGFA (129473483): vascular endothelial growth factor A [K05448]
  IGF1 (129459357): insulin-like growth factor 1 [K05459]
  HGF (129484810): hepatocyte growth factor [K05460]
  ACTG1 (129461945): actin beta/gamma 1 [K05692]
  ACTB (129489537): actin beta/gamma 1 [K05692]
  PTPN6 (129483454): tyrosine-protein phosphatase non-receptor type 6 [K05697; EC 3.1.3.48]
  SRC (129474246): (RefSeq) proto-oncogene tyrosine-protein kinase Src isoform X1 [K05704; EC 2.7.10.2]
  FN1 (129488392): (RefSeq) fibronectin isoform X2 [K05717]
  ITGB1 (129480791): (RefSeq) integrin beta-1 isoform X2 [K05719]
  PTK2 (129486857): focal adhesion kinase 1 [K05725; EC 2.7.10.2]
  VAV1 (129461227): guanine nucleotide exchange factor VAV [K05730]
  VAV2 (129478712): guanine nucleotide exchange factor VAV [K05730]
  VAV3 (134733768): guanine nucleotide exchange factor VAV [K05730]
  TIAM1 (129482911): T-lymphoma invasion and metastasis-inducing protein 1 [K05731]
  SLC9A1 (129471865): solute carrier family 9 (sodium/hydrogen exchanger), member 1 [K05742]
  PXN (129459878): paxillin [K05760]
  RDX (129479620): radixin [K05762]
  MSN (129475249): moesin [K05763]
  PLCG2 (129493473): (RefSeq) 1-phosphatidylinositol 4,5-bisphosphate phosphodiesterase gamma-2 isoform X1 [K05859; EC 3.1.4.11]
  PLCE1 (129468907): (RefSeq) 1-phosphatidylinositol 4,5-bisphosphate phosphodiesterase epsilon-1 isoform X2 [K05860; EC 3.1.4.11]
  HCLS1 (129471136): (RefSeq) hematopoietic lineage cell-specific protein isoform X1 [K06106]
  CTTN (129478956): (RefSeq) src substrate cortactin isoform X1 [K06106]
  PTCH1 (129479162): patched 1 [K06225]
  SMO (129484987): smoothened [K06226]
  COL1A1 (129469925): collagen type I alpha [K06236]
  COL1A2 (129479484): collagen type I alpha [K06236]
  VTN (129470385): vitronectin [K06251]
  HSPG2 (129472106): basement membrane-specific heparan sulfate proteoglycan core protein [K06255]
  CD44 (129484241): CD44 antigen [K06256]
  SDC1 (129468077): (RefSeq) syndecan-1 [K06257]
  PPP1CC (129459708): serine/threonine-protein phosphatase PP1 catalytic subunit [K06269; EC 3.1.3.16]
  PPP1CB (129468431): serine/threonine-protein phosphatase PP1 catalytic subunit [K06269; EC 3.1.3.16]
  PPP1CA (129478390): serine/threonine-protein phosphatase PP1 catalytic subunit [K06269; EC 3.1.3.16]
  PPP1R12A (129460834): protein phosphatase 1 regulatory subunit 12A [K06270]
  129462537: 3-phosphoinositide-dependent protein kinase 1 isoform X2 [K06276; EC 2.7.11.1]
  129462538: LOW QUALITY PROTEIN: putative 3-phosphoinositide-dependent protein kinase 2 [K06276; EC 2.7.11.1]
  CAV1 (129484917): (RefSeq) caveolin-1 isoform X1 [K06278]
  ITGA2 (129467461): integrin alpha 2 [K06481]
  ITGA5 (129465393): integrin alpha 5 [K06484]
  ITGAV (129488146): (RefSeq) integrin alpha-V isoform X1 [K06487]
  ITGB3 (129470172): (RefSeq) integrin beta-3 [K06493]
  CD63 (129466726): CD63 antigen [K06497]
  ITGB5 (129471268): (RefSeq) integrin beta-5 isoform X1 [K06588]
  CDKN1A (129473287): cyclin-dependent kinase inhibitor 1A [K06625]
  MDM2 (129461020): (RefSeq) E3 ubiquitin-protein ligase Mdm2 isoform X2 [K06643; EC 2.3.2.27]
  MTOR (129472588): (RefSeq) serine\/threonine-protein kinase mTOR isoform X1 [K07203; EC 2.7.11.1]
  PTPN11 (129460033): tyrosine-protein phosphatase non-receptor type 11 [K07293; EC 3.1.3.48]
  ARHGEF12 (129479779): (RefSeq) rho guanine nucleotide exchange factor 12 isoform X1 [K07532]
  KRAS (129483245): (RefSeq) GTPase KRas [K07827]
  NRAS (134734188): (RefSeq) GTPase NRas [K07828]
  RRAS (129459944): Ras-related protein R-Ras [K07829]
  129464727: Ras-related protein R-Ras2 [K07830]
  RRAS2 (129484393): Ras-related protein R-Ras2 [K07830]
  MRAS (129491253): Ras-related protein M-Ras [K07831]
  HPSE (129492172): heparanase [K07964; EC 3.2.1.166]
  HPSE2 (129467857): heparanase 2 [K07965; EC 3.2.1.-]
  EZR (129475958): ezrin [K08007]
  GPC1 (129488664): glypican 1 [K08107]
  GPC3 (129475833): glypican 3 [K08109]
  LUM (129460435): lumican [K08122]
  HIF1A (129487795): hypoxia-inducible factor 1 alpha [K08268]
  HBEGF (129486299): heparin-binding EGF-like growth factor [K08523]
  ESR1 (129475457): estrogen receptor alpha [K08550]
  ARAF (129476389): A-Raf proto-oncogene serine/threonine-protein kinase [K08845; EC 2.7.11.1]
  TWIST1 (129479424): twist [K09069]
  TWIST2 (129487287): twist [K09069]
  TFAP4 (129462687): transcription factor AP-4 [K09108]
  ANK2 (129480704): ankyrin-2 [K09255]
  ANK3 (129480524): ankyrin-3 [K09259]
  HOXD10 (129487220): homrobox protein Hox-D10 [K09295]
  HSPB2 (129479646): heat shock protein beta-2 [K09543]
  GAB1 (129481096): GRB2-associated-binding protein 1 [K09593]
  TLR2 (129481156): (RefSeq) toll-like receptor 2 [K10159]
  TLR4 (129478959): (RefSeq) toll-like receptor 4 isoform X1 [K10160]
  NANOG (129483415): homeobox protein Nanog [K10164]
  129483419: homeobox protein Nanog [K10164]
  134736677: homeobox protein Nanog [K10164]
  ANK1 (129491545): ankyrin-1 [K10380]
  SHH (129476903): sonic hedgehog [K11988]
  IHH (129487259): indian hedgehog [K11989]
  PPP1R12B (129458581): protein phosphatase 1 regulatory subunit 12B [K12329]
  ARHGEF1 (129466502): (RefSeq) rho guanine nucleotide exchange factor 1 isoform X3 [K12330]
  FRS2 (129459319): fibroblast growth factor receptor substrate 2 [K12461]
  DDX5 (129469821): ATP-dependent RNA helicase DDX5/DBP2 [K12823; EC 5.6.2.7]
  CAV2 (129484915): (RefSeq) caveolin-2 isoform X1 [K12958]
  CAV3 (129471407): (RefSeq) caveolin-3 [K12959]
  TGFB1 (129466443): transforming growth factor beta-1 [K13375]
  TGFB2 (129458165): transforming growth factor beta-2 [K13376]
  IGF2 (129479211): insulin-like growth factor 2 [K13769]
  SDC4 (129474115): syndecan 4 [K16338]
  IQGAP1 (129482062): Ras GTPase-activating-like protein IQGAP1 [K16848]
  THBS1 (129482620): (RefSeq) thrombospondin-1 [K16857]
  PDCD4 (129466187): programmed cell death protein 4 [K16865]
  TIMP3 (129468643): metalloproteinase inhibitor 3 [K16866]
  ROCK2 (129468352): Rho-associated protein kinase 2 [K17388; EC 2.7.11.39]
  FGF2 (129480650): fibroblast growth factor 2 [K18497]
  PRKCB (129457513): classical protein kinase C beta type [K19662; EC 2.7.11.13]
  PRKCG (129460671): classical protein kinase C gamma type [K19663; EC 2.7.11.13]

Name of this pathway: Proteoglycans in cancer - Symphalangus syndactylus (siamang)
KEGG pathway ssyn05205
Class: Human Diseases > Cancer: overview
